One subsystem of EMBL GEMs Imhoffiella purpurea AK35, a genome-scale metabolic model of Imhoffiella purpurea AK35: 6 reactions and 8 genes.
The model file names no subsystems; reactions are grouped by the subsystem or pathway that their identifiers have in BiGG, VMH, KEGG or MetaCyc, so a group may be only a fragment of its pathway.

reaction | equation | compartment | EC | gene rule | PMID
Carboxyspermidine dehydrogenase | L-Aspartate 4-semialdehyde + H+ + NADPH + Putrescine -> H2O + NADP+ + Carboxyspermidine | cytosol | 1.5.1.43 | WP_043757951.1 | -
Carboxynorspermidine decarboxylase | H+ + Carboxyspermidine -> CO2 + Spermidine | cytosol | 4.1.1.96 | WP_043757950.1 | -
Ornithine transacetylase | N2-Acetyl-L-ornithine + L-Glutamate <-> N-Acetyl-L-glutamate + Ornithine | cytosol | 2.3.1.35 | WP_043752384.1 or WP_043758277.1 | -
Phenylacetate-CoA ligase (hydroxyphenylacetate) | ATP + CoA + 4-Hydroxyphenylacetate -> AMP + Diphosphate + 4 Hydroxyphenylacetyl CoA C29H42N7O18P3S | cytosol | 6.2.1.- | WP_043752483.1 or WP_052347861.1 or WP_052347970.1 | -
Phenylacetate-CoA ligase (indoleacetate) | ATP + CoA + Indole 3 acetate -> AMP + Diphosphate + S-2-(indol-3-yl)acetyl-CoA | cytosol | - | WP_043752483.1 or WP_052347861.1 or WP_052347970.1 | -
Phosphoserine:homoserine phosphotransferase | L-Homoserine + O-Phospho-L-serine -> O-Phospho-L-homoserine + L-Serine | cytosol | - | WP_043752533.1 | -

Genes: WP_043757950.1, WP_043757951.1, WP_043752384.1, WP_043758277.1, WP_043752483.1, WP_052347861.1, WP_052347970.1, WP_043752533.1

Subsystem: Amino Acid Metabolism